# Cytoskeleton in muscle cells - Planctopirus ephydatiae
KEGG pathway peh04820
Organism: Planctopirus ephydatiae (Prokaryotes > Bacteria > Planctomycetota > Planctopirus)
Derived from the reference map by orthology, which does not show that the pathway is active here.
Class: Cellular Processes > Cell motility

[Genes]
* eno (Spb1_33760): Enolase [K01689; EC 4.2.1.11]
* Spb1_30910: hypothetical protein
